Organism: Aspergillus steynii IBT 23096. Proteins placed by automatic annotation (unreviewed entries).

Sub-pathway: D-glucuronate from myo-inositol
Step 1 of 1: inositol oxygenase (EC 1.13.99.1). Genes: P170DRAFT_427206 (A0A2I2G5B0)
  myo-inositol + O2 = D-glucuronate + H2O + H(+) [RHEA:23696]

Pathway: myo-inositol degradation into D-glucuronate (polyol metabolism) in Aspergillus steynii IBT 23096.
